Organism: Halomonas cerina. Proteins placed by automatic annotation (unreviewed entries).

Sub-pathway: acetoacetate from (S)-3-hydroxy-3-methylglutaryl-CoA
Step 1 of 1: hydroxymethylglutaryl-CoA lyase (EC 4.1.3.4). Genes: FHR94_003851 (A0A839VIZ1)
  (3S)-3-hydroxy-3-methylglutaryl-CoA = acetoacetate + acetyl-CoA [RHEA:24404]

Pathway: (S)-3-hydroxy-3-methylglutaryl-CoA degradation (metabolic intermediate metabolism) in Halomonas cerina.
